Cytoskeleton organisation > microfilament network > myosin microfilament-based motor protein activities > myosin adaptor protein (MadB)
Zea mays, MapMan bin assignment (PLAZA 5.0)

Identifier: 20.2.4.5
Parent bin: Cytoskeleton organisation > microfilament network > myosin microfilament-based motor protein activities

Genes assigned to this bin (5):
LOC103630218, LOC103632340, LOC100191388, LOC103633129, LOC103641203
